Quorum sensing - Archaeoglobus profundus
KEGG pathway apo02024
Organism: Archaeoglobus profundus (Prokaryotes > Archaea > Methanobacteriota > Archaeoglobus)
The steps and any description are KEGG's general ones. This genome's genes are matched to them by orthology.
Class: Cellular Processes > Cellular community - prokaryotes

[Genes]
  Arcpr_0211: anthranilate synthase component I [K01657; EC 4.1.3.27]
  Arcpr_0210: glutamine amidotransferase of anthranilate synthase [K01658; EC 4.1.3.27]
  Arcpr_0202: Extracellular ligand-binding receptor [K01999]
  Arcpr_1322: Extracellular ligand-binding receptor [K01999]
  Arcpr_1844: Extracellular ligand-binding receptor [K01999]
  Arcpr_0203: inner-membrane translocator [K01997]
  Arcpr_1321: inner-membrane translocator [K01997]
  Arcpr_1845: inner-membrane translocator [K01997]
  Arcpr_0204: inner-membrane translocator [K01998]
  Arcpr_1320: inner-membrane translocator [K01998]
  Arcpr_1846: inner-membrane translocator [K01998]
  Arcpr_0201: ABC transporter related protein [K01995]
  Arcpr_1323: ABC transporter related protein [K01995]
  Arcpr_1847: ABC transporter related protein [K01995]
  Arcpr_0200: ABC transporter related protein [K01996]
  Arcpr_1324: ABC transporter related protein [K01996]
  Arcpr_1848: ABC transporter related protein [K01996]
  Arcpr_0089: extracellular solute-binding protein family 5 [K02035]
  Arcpr_0088: binding-protein-dependent transport systems inner membrane component [K02033]
  Arcpr_0087: binding-protein-dependent transport systems inner membrane component [K02034]
  Arcpr_0086: oligopeptide/dipeptide ABC transporter, ATPase subunit [K02031]
  Arcpr_1338: preprotein translocase, SecY subunit [K03076]
  Arcpr_0232: signal recognition particle-docking protein FtsY [K03110]
  Arcpr_1035: GTP-binding signal recognition particle SRP54 G-domain protein [K03106; EC 3.6.5.4]
